MapMan bin: RNA processing > RNA modification > pseudouridylation > tRNA pseudouridine synthase (TruB)
Species: Panicum hallii
Database: MapMan bin assignment (PLAZA 5.0)
Identifier: 16.5.3.2
Parent bin: RNA processing > RNA modification > pseudouridylation

Genes assigned to this bin (1):
- Pahal.3G088400
